Malonyl-CoA biosynthesis in Halomonas ventosae

Class: Lipid metabolism. Proteins placed by automatic annotation (unreviewed entries).

Sub-pathway: malonyl-CoA from acetyl-CoA
Step 1 of 1: biotin carboxylase (EC 6.3.4.14). Genes: BCL64_10587 (A0A2T0VNL5), DFO68_101104 (A0A4R6I5H2)
  N(6)-biotinyl-L-lysyl-[protein] + hydrogencarbonate + ATP = N(6)-carboxybiotinyl-L-lysyl-[protein] + ADP + phosphate + H(+) [RHEA:13501]
Step 1 of 1: acetyl-CoA carboxytransferase (EC 2.1.3.15). Genes: accA (BCL64_111107, A0A2T0VL06), accD (BCL64_10521, A0A2T0VNE9), accD (DFO68_101209, A0A4R6I3V8), accA (DFO68_11229, A0A4V3BZD5)
  N(6)-carboxybiotinyl-L-lysyl-[protein] + acetyl-CoA = N(6)-biotinyl-L-lysyl-[protein] + malonyl-CoA [RHEA:54728]
